MapMan bin: External stimuli response > temperature > cold response > cold-responsive mRNA chaperone (CSD)
Species: Citrus clementina
Database: MapMan bin assignment (PLAZA 5.0)
Identifier: 26.4.3.2
Parent bin: External stimuli response > temperature > cold response

Genes assigned to this bin (2):
- LOC18042203 (glycine-rich protein 2)
- LOC18036832 (cold shock protein 1)
